Organism: Citrus sinensis
Source: SweetorangeCyc enzyme list, placed on PMN pathways by enzyme name (computationally predicted pathway/genome database)

Reaction steps:
1. indole-3-acetyl-L-leucine + H2O => (indol-3-yl)acetate + L-leucine (EC 3.5.1)
   enzyme: indole-3-acetyl-L-leucine hydrolase, encoded by ORANGE1.1G036756M.G, ORANGE1.1G013571M.G
2. indole-3-acetyl-L-alanine + H2O => (indol-3-yl)acetate + L-alanine (EC 3.5.1)
   enzyme: indole-3-acetyl-L-alanine hydrolase, encoded by ORANGE1.1G014449M.G, ORANGE1.1G013076M.G, ORANGE1.1G013332M.G, ORANGE1.1G011407M.G

Genes (6): ORANGE1.1G036756M.G, ORANGE1.1G013571M.G, ORANGE1.1G014449M.G, ORANGE1.1G013076M.G, ORANGE1.1G013332M.G, ORANGE1.1G011407M.G

Pathway name: indole-3-acetate activation I

Identifier: PWY-1822
Synonyms: IAA biosynthesis from amide-conjugates; IAA biosynthesis from conjugates; IAA deconjugation; indole-3-acetic acid biosynthesis from conjugates; indole-3-acetic acid biosynthesis from amide-conjugates; IAA activation I
Pathway class: Metabolite Activation
Evidence in the reference record: experimental
References: PMID 7792599, 10072397

Summary (from the reference record of this pathway):
In addition to de novo synthesis, IAA could be released from its conjugates. In Arabidopsis, the naturally occurring IAA amide conjugates, IAA-leu and IAA-ala have been reported hydrolyzed to release free IAA.
